Biotin metabolism in Acinetobacter sp WC 141
Subsystem of AGORA2 Acinetobacter sp WC 141, a genome-scale metabolic model of Acinetobacter sp WC 141, version 2.01. It holds 15 reactions and 7 genes.

1. 8-amino-7-oxononanoate synthase (AOXSr), EC 2.3.1.47
   L-alanine + H+ + Pimeloyl-CoA <=> 8-Amino-7-oxononanoate + CO2 + CoA  (cytosol)

2. adenosylmethionine-8-amino-7-oxononanoate transaminase (AMAOTr), EC 2.6.1.62
   8-Amino-7-oxononanoate + S-Adenosyl-L-methionine <=> S-Adenosyl-4-methylthio-2-oxobutanoate + 7,8-Diaminononanoate  (cytosol)
   Genes: 903915.3.3677.peg

3. dethiobiotin synthase (DBTS), EC 6.3.3.3
   ATP + CO2 + 7,8-Diaminononanoate => ADP + Dethiobiotin + 3 H+ + phosphate  (cytosol)
   Genes: 903915.3.3674.peg

4. Biotin synthase (BTS4), EC 2.8.1.6
   S-Adenosyl-L-methionine + Dethiobiotin + Sulfur => Biotin + 5-Deoxyadenosine + H+ + L-methionine  (cytosol)
   Genes: 903915.3.989.peg

5. biotin-carboxyl-carrier-protein:carbon-dioxide ligase (ADP-forming) (BTNCLi)
   Holocarboxylase (biotin covalent bound to Lys residue of apoC) + ATP + Bicarbonate => ADP + Carboxybiotin-carboxyl-carrier protein + H+ + phosphate  (cytosol)
   Genes: unknown genes and (ACINWC141_RS05385 or ACINWC141_RS08410) and (ACINWC141_RS05385 or ACINWC141_RS08405)

6. Malonyl-CoA methyltransferase BioC (MALCOAMT), EC 2.1.1.197
   S-Adenosyl-L-methionine + Malonyl-CoA => S-Adenosyl-L-homocysteine + Malonyl-CoA methyl ester  (cytosol)

7. Malonyl-CoA condensation catalyzed by FabH (MALCOACD)
   H+ + Malonyl-[acyl-carrier protein] + Malonyl-CoA methyl ester => 3-ketoglutaryl-ACP methyl ester + CO2 + CoA  (cytosol)

8. 3-ketoacyl-ACP-reductase (FabG) (3OAACPR1)
   3-ketoglutaryl-ACP methyl ester + H+ + NADPH => 3-hydroxyglutaryl-ACP methyl ester + NADP+  (cytosol)

9. 3-hydroxyacyl-ACP-dehydratase (FabZ) (3HACPR1)
   3-hydroxyglutaryl-ACP methyl ester => Enoylglutaryl-ACP methyl ester + H2O  (cytosol)

10. Enoyl-ACP-reductase (FabI) (EACPR1)
   Enoylglutaryl-ACP methyl ester + H+ + NADPH => Glutaryl-ACP methyl ester + NADP+  (cytosol)

11. Glutaryl-ACP condensation catalyzed by FabB or FabF (GACPCD)
   Glutaryl-ACP methyl ester + H+ + Malonyl-[acyl-carrier protein] => 3-ketopimeloyl-ACP methyl ester + acyl carrier protein + CO2  (cytosol)

12. 3-ketoacyl-ACP-reductase (FabG) (3OAACPR2)
   3-ketopimeloyl-ACP methyl ester + H+ + NADPH => 3-hydroxypimeloyl-ACP methyl ester + NADP+  (cytosol)

13. 3-hydroxyacyl-ACP-dehydratase (FabZ) (3HACPR2)
   3-hydroxypimeloyl-ACP methyl ester => Enoylpimeloyl-ACP methyl ester + H2O  (cytosol)

14. Enoyl-ACP-reductase (FabI) (EACPR2)
   Enoylpimeloyl-ACP methyl ester + H+ + NADPH => NADP+ + Pimeloyl-ACP methyl ester  (cytosol)

15. Cleavage of ester from pimeloyl-ACP methyl ester (BioH) (PMACPME), EC 3.1.1.85
   H2O + Pimeloyl-ACP methyl ester => H+ + methanol + Pimeloyl-ACP  (cytosol)
   Genes: 903915.3.3678_6.peg

Genes: 903915.3.3677.peg, ACINWC141_RS05385, ACINWC141_RS08410, ACINWC141_RS08405, 903915.3.989.peg, 903915.3.3674.peg, 903915.3.3678_6.peg